One subsystem of Ppolonicum (Penicillium-GEMs), a genome-scale metabolic model of Penicillium polonicum: 3 reactions and 3 genes.
The model file names no subsystems; reactions are grouped by the subsystem or pathway that their identifiers have in BiGG, VMH, KEGG or MetaCyc, so a group may be only a fragment of its pathway.

reaction | equation | compartment | EC | gene rule | PMID
no name _3-HYDROXYBUTYRYL-COA-DEHYDROGENASE-RXN | NADPH + acetoacetyl-CoA + H+ → NADP+ + (S)-3-hydroxybutanoyl-CoA | CCO-CYTOSOL | - | PENSP4T00000006729 | -
no name CARBOXY-CISCIS-MUCONATE-CYCLASE-RXN | 3-carboxy-2,5-dihydro-5-oxofuran-2-acetate ⇌ 3-carboxy-cis,cis-muconate + H+ | CCO-CYTOSOL | - | PENSP4T00000007980 | -
no name O-PYROCATECHUATE-DECARBOXYLASE-RXN | H+ + 2,3-dihydroxybenzoate ⇌ CO2 + catechol | CCO-CYTOSOL | - | PENSP4T00000002686 | -

Subsystem: Benzoate degradation